Pathway: Lysine degradation - Enterobacteriaceae bacterium S05
KEGG pathway ebu00310
Organism: Enterobacteriaceae bacterium S05 (Prokaryotes > Bacteria > Enterobacteria > unclassified Enterobacteriaceae)
The steps and any description are KEGG's general ones. This genome's genes are matched to them by orthology.
Class: Metabolism > Amino acid metabolism

Lysine degradation, bacteria, L-lysine => succinate (module M00956, complete in this genome)
1) L-Lysine => Cadaverine. L-Lysine <=> Cadaverine + CO2 (R00462, EC 4.1.1.18). Catalysed by lysine decarboxylase: CUC76_08980, CUC76_10615.
2) Cadaverine => 5-Aminopentanal. Cadaverine + 2-Oxoglutarate <=> 5-Aminopentanal + L-Glutamate (R12214, EC 2.6.1.82). Catalysed by putrescine aminotransferase: ygjG (CUC76_18795).
3) 5-Aminopentanal => 5-Aminopentanoate. 5-Aminopentanal + NAD+ + H2O <=> 5-Aminopentanoate + NADH + H+ (R12215, EC 1.2.1.19). Catalysed by aminobutyraldehyde dehydrogenase: patD (CUC76_01495).
4) 5-Aminopentanoate <=> 5-Oxopentanoate. 5-Aminopentanoate + 2-Oxoglutarate <=> 5-Oxopentanoate + L-Glutamate (R02274, EC 2.6.1.48). Catalysed by 4-aminobutyrate aminotransferase / (S)-3-amino-2-methylpropionate transaminase / 5-aminovalerate transaminase: CUC76_10320.
5) 5-Oxopentanoate <=> Glutarate. 5-Oxopentanoate + NAD+ + H2O <=> Glutarate + NADH + H+ (R02401, EC 1.2.1.20). Catalysed by succinate-semialdehyde dehydrogenase / glutarate-semialdehyde dehydrogenase: gabD (CUC76_06230), CUC76_10315, CUC76_12120.
6) Glutarate + 2-Oxoglutarate => (S)-2-Hydroxyglutarate + Succinate. Glutarate + 2-Oxoglutarate + Oxygen <=> (S)-2-Hydroxyglutarate + Succinate + CO2 (R12216, EC 1.14.11.64). Catalysed by glutarate dioxygenase: CUC76_10305.
7) (S)-2-Hydroxyglutarate => 2-Oxoglutarate. (S)-2-Hydroxyglutarate + Quinone <=> 2-Oxoglutarate + Hydroquinone (R12217, EC 1.1.5.13). Catalysed by (S)-2-hydroxyglutarate dehydrogenase: CUC76_10310.

Lysine degradation, bacteria, L-lysine => glutarate => succinate/acetyl-CoA (module M00957, partly present)
1) L-Lysine => 5-Aminopentanamide. Reaction R00449. No gene is listed for this step.
2) 5-Aminopentanamide => 5-Aminopentanoate. Reaction R02273. No gene is listed for this step.
3) 5-Aminopentanoate <=> 5-Oxopentanoate. Reaction R02274 (CUC76_10320), as in step 4 of module M00956.
4) 5-Oxopentanoate <=> Glutarate. Reaction R02401 (gabD, CUC76_10315, CUC76_12120), as in step 5 of module M00956.
5) Glutarate + 2-Oxoglutarate => (S)-2-Hydroxyglutarate + Succinate. Reaction R12216 (CUC76_10305), as in step 6 of module M00956.
6) (S)-2-Hydroxyglutarate => 2-Oxoglutarate. Reaction R12217 (CUC76_10310), as in step 7 of module M00956.
7) From the product of step 4: Glutarate => Glutaryl-CoA. Reaction R13035. No gene is listed for this step.
8) Glutaryl-CoA => Crotonoyl-CoA. Reaction R02488. No gene is listed for this step.
9) Crotonoyl-CoA => (S)-3-Hydroxybutanoyl-CoA. (S)-3-Hydroxybutanoyl-CoA <=> Crotonoyl-CoA + H2O (R03026, EC 4.2.1.17). Catalysed by enoyl-CoA hydratase: CUC76_03680; 3-hydroxyacyl-CoA dehydrogenase / enoyl-CoA hydratase / 3-hydroxybutyryl-CoA epimerase: CUC76_22750; 3-hydroxyacyl-CoA dehydrogenase / enoyl-CoA hydratase / 3-hydroxybutyryl-CoA epimerase / enoyl-CoA isomerase: fadB (CUC76_14410).
10) (S)-3-Hydroxybutanoyl-CoA <=> Acetoacetyl-CoA. (S)-3-Hydroxybutanoyl-CoA + NAD+ <=> Acetoacetyl-CoA + NADH + H+ (R01975, EC 1.1.1.35). Catalysed by 3-hydroxyacyl-CoA dehydrogenase / enoyl-CoA hydratase / 3-hydroxybutyryl-CoA epimerase: CUC76_22750; 3-hydroxyacyl-CoA dehydrogenase / enoyl-CoA hydratase / 3-hydroxybutyryl-CoA epimerase / enoyl-CoA isomerase: fadB.
11) Acetoacetyl-CoA => Acetyl-CoA. 2 Acetyl-CoA <=> CoA + Acetoacetyl-CoA (R00238, EC 2.3.1.9). Catalysed by acetyl-CoA C-acetyltransferase: CUC76_00745, CUC76_03570, CUC76_19955.

Further reactions
  L-Lysine <=> D-Lysine (R00460, EC 5.1.1.10). Catalysed by amino-acid racemase: CUC76_20025.
  Delta1-Piperideine-2-carboxylate => L-Pipecolate. L-Pipecolate + NADP+ <=> Delta1-Piperideine-2-carboxylate + NADPH + H+ (R02203, EC 1.5.1.21). Catalysed by delta1-piperideine-2-carboxylate reductase: CUC76_11990.
  2-Oxoadipate => (R)-2-Hydroxyglutarate. 2-Oxoadipate + Oxygen <=> (R)-2-Hydroxyglutarate + CO2 (R13011, EC 1.13.11.93). Catalysed by 2-oxoadipate dioxygenase/decarboxylase: CUC76_01375.
  (R)-2-Hydroxyglutarate <=> 2-Oxoglutarate (R13036, EC 1.1.-.-). Catalysed by (R)-2-hydroxyglutarate dehydrogenase: CUC76_00190.
  [Dihydrolipoyllysine-residue succinyltransferase] S-glutaryldihydrolipoyllysine => Glutaryl-CoA. Glutaryl-CoA + Enzyme N6-(dihydrolipoyl)lysine <=> CoA + [Dihydrolipoyllysine-residue succinyltransferase] S-glutaryldihydrolipoyllysine (R02571, EC 2.3.1.61). Catalysed by 2-oxoglutarate dehydrogenase E2 component (dihydrolipoamide succinyltransferase): CUC76_07680.
  Enzyme N6-(dihydrolipoyl)lysine => Enzyme N6-(lipoyl)lysine. Enzyme N6-(dihydrolipoyl)lysine + NAD+ <=> Enzyme N6-(lipoyl)lysine + NADH + H+ (R07618, EC 1.8.1.4). Catalysed by dihydrolipoyl dehydrogenase: lpdA (CUC76_10275), lpdA (CUC76_11035).

Modules complete in this genome
  Lysine degradation, bacteria, L-lysine => succinate (M00956)
